# Ether lipid metabolism - Dickeya lacustris
KEGG pathway dlc00565
Organism: Dickeya lacustris (Prokaryotes > Bacteria > Enterobacteria > Dickeya)
Projected from a reference pathway through KEGG orthologs, so not all of it need apply to this organism.
Class: Metabolism > Lipid metabolism

[Reactions]
* O-1-Alk-1-enyl-2-acyl-sn-glycero-3-phosphoethanolamine => 1-(1-Alkenyl)-sn-glycero-3-phosphoethanolamine. O-1-Alk-1-enyl-2-acyl-sn-glycero-3-phosphoethanolamine + H2O <=> 1-(1-Alkenyl)-sn-glycero-3-phosphoethanolamine + Carboxylate (R07379, EC 3.1.1.4). Catalysed by phospholipase A1/A2: pldA (O1Q98_13005).
* 1-Radyl-2-acyl-sn-glycero-3-phosphocholine => 1-Organyl-2-lyso-sn-glycero-3-phosphocholine. 1-Radyl-2-acyl-sn-glycero-3-phosphocholine + H2O <=> 1-Organyl-2-lyso-sn-glycero-3-phosphocholine + Carboxylate (R07387, EC 3.1.1.4). Catalysed by phospholipase A1/A2: pldA.
